# Aradu.6K5DV targets

Organism: Arachis duranensis
Source: PlantRegMap
Method: promoter motif matches that lie in conserved elements or pass the FunTFBS conservation filter

Targets with a functional binding site (FunTFBS) (4):
Aradu.TWB0U, Aradu.ZU8HW, Aradu.SD45B, Aradu.E4Q6C

Targets with a motif in a conserved element (33):
Aradu.09EWS, Aradu.0V3J8, Aradu.15MGK, Aradu.24BNI, Aradu.3MD78, Aradu.3Y02M, Aradu.5Y1RP, Aradu.6H2SR, Aradu.6I1RF, Aradu.969T8, Aradu.98UWC, Aradu.9T8WJ, Aradu.A28JW, Aradu.AR9AM, Aradu.EW6JK, Aradu.G3XBG, Aradu.I5578, Aradu.I8GUK, Aradu.IDL6T, Aradu.J2RFS, Aradu.K27AT, Aradu.K964I, Aradu.NYK3P, Aradu.RAP3E, Aradu.RS1R5,
Aradu.S9DNW, Aradu.V95S0, Aradu.W3AUF, Aradu.X1LTA, Aradu.XW1R1, Aradu.XY6KP, Aradu.ZFA07, Aradu.ZG5UW
